Organism: Canis lupus familiaris

Receptors in cell-cell communication lists:
1. CD8A (T-cell surface glycoprotein CD8 alpha chain): listed by ConnectomeDB2025; inferred from the human pair; PMID 10809759, 29741477
2. KLRD1 (Natural killer cells antigen CD94): listed by ConnectomeDB2025; inferred from the human pair; PMID 8046333, 9486650, 9886400

Ligand: DLA88